CLIC4
Organism: Homo sapiens
Evidence: text mining, prediction, high-throughput screens or automatic expansion of pathway diagrams; not curated as such by hand
Identifier: Q9Y696
Protein name: Chloride intracellular channel protein 4

Text-mined or predicted regulation:
- MYC (Myc proto-oncogene protein) induces transcription of CLIC4 [ExTRI, GEREDB; PMID 16316993, 17443730]
- E2F1 (Transcription factor E2F1) regulates transcription of CLIC4 [PAZAR, DoRothEA confidence D; PMID 21310950]
- EGR1 (Early growth response protein 1) regulates transcription of CLIC4 [PAZAR, DoRothEA confidence D; PMID 20690147]
- GATA2 (Endothelial transcription factor GATA-2) regulates transcription of CLIC4 [PAZAR, DoRothEA confidence D; PMID 21808000]
- NKX3-1 (Homeobox protein Nkx-3.1) induces transcription of CLIC4 [ExTRI; PMID 16316993]
- Transcription factors without a cited paper, each regulates transcription of CLIC4: ATF4, FOXK2, RELA, STAT2, USF2 [ReMap, DoRothEA confidence D]; CEBPA, ETS1, MITF [ARACNe-GTEx, PAZAR, DoRothEA confidence D]; CTCF, ESR1, FOS, FOXA1, FOXP1, GATA3, HNF4A, STAT1, TFAP2C, ZNF263 [PAZAR, DoRothEA confidence D]; EBF1 [ENCODE-proximal]; EP300 [ENCODE-distal]